FMN biosynthesis in Trichophyton benhamiae CBS 112371

Class: Cofactor biosynthesis. Proteins placed by automatic annotation (unreviewed entries).

Sub-pathway: FMN from riboflavin (ATP route)
Step 1 of 1: riboflavin kinase (EC 2.7.1.26). Genes: ARB_05057 (D4AL60)
  riboflavin + ATP = FMN + ADP + H(+) [RHEA:14357]
